One subsystem of EMBL GEMs Thalassobius gelatinovorus CECT 4357, a genome-scale metabolic model of Thalassobius gelatinovorus CECT 4357: 52 reactions and 63 genes.
The model file names no subsystems; reactions are grouped by the subsystem or pathway that their identifiers have in BiGG, VMH, KEGG or MetaCyc, so a group may be only a fragment of its pathway.

1. 2 Phosphoglycolate transport inout via proton symport
   H+ [extracellular space] + 2-Phosphoglycolate [extracellular space] <=> 2-Phosphoglycolate [cytosol] + H+ [cytosol]

2. 3  AMP transport inout via proton symport
   3'-AMP [extracellular space] + H+ [extracellular space] <=> H+ [cytosol] + 3'-AMP [cytosol]

3. 3  CMP transport in via proton symport
   3'-cmp [extracellular space] + H+ [extracellular space] <=> H+ [cytosol] + 3'-cmp [cytosol]

4. Guanosine 3  phsophate transport inout via proton symport
   3'-GMP [extracellular space] + H+ [extracellular space] <=> H+ [cytosol] + 3'-GMP [cytosol]

5. 3  UMP transport in via proton symport
   3'-UMP [extracellular space] + H+ [extracellular space] <=> H+ [cytosol] + 3'-UMP [cytosol]

6. L-alanine transport via ABC system
   ATP [cytosol] + H2O [cytosol] + L-Alanine [extracellular space] => ADP [cytosol] + L-Alanine [cytosol] + H+ [cytosol] + Phosphate [cytosol]
   Genes: WP_058262450.1 and WP_058262581.1 and WP_058263485.1 and WP_058263509.1 and WP_074646792.1

7. Calcium efflux  via ABC system, EC 3.6.3, 3.6.3.8
   ATP [cytosol] + Calcium [cytosol] + H2O [cytosol] => ADP [cytosol] + H+ [cytosol] + Phosphate [cytosol] + Calcium [extracellular space]
   Genes: WP_058263756.1

8. Cadmium transport out via ABC system, EC 3.6.3.46
   ATP [cytosol] + Cadmium [cytosol] + H2O [cytosol] => ADP [cytosol] + H+ [cytosol] + Phosphate [cytosol] + Cadmium [extracellular space]
   Genes: WP_058263718.1

9. Cadminum transport out via antiport
   Cadmium [cytosol] + H+ [extracellular space] + Potassium [extracellular space] => H+ [cytosol] + Potassium [cytosol] + Cadmium [extracellular space]
   Genes: WP_058261350.1

10. Choline transport via ABC system
   ATP [cytosol] + H2O [cytosol] + Choline [extracellular space] => ADP [cytosol] + Choline [cytosol] + H+ [cytosol] + Phosphate [cytosol]
   Genes: WP_058261420.1 and WP_058261421.1 and WP_058261422.1 and WP_058261423.1

11. Choline sulfate transport in via ABC system
   ATP [cytosol] + H2O [cytosol] + Choline sulfate [extracellular space] => ADP [cytosol] + H+ [cytosol] + Phosphate [cytosol] + Choline sulfate [cytosol]

12. Citrate transport in via Ni complex
   Citrate [extracellular space] + H+ [extracellular space] + Nickel [extracellular space] => Citrate [cytosol] + H+ [cytosol] + Nickel [cytosol]

13. Cobalt (Co+2) transport via diffusion (extracellular to cytoplasm)
   Co2+ [cytosol] <=> Co2+ [extracellular space]
   Genes: WP_058263017.1

14. Cytosine transport in via proton symport
   Cytosine [extracellular space] + H+ [extracellular space] => Cytosine [cytosol] + H+ [cytosol]
   Genes: WP_058263721.1

15. Diacetyl transport out via proton antiport
   H+ [extracellular space] + Diacetyl [cytosol] => H+ [cytosol] + Diacetyl [extracellular space]

16. D-serine transport via proton symport
   H+ [extracellular space] + D-Serine [extracellular space] <=> H+ [cytosol] + D-Serine [cytosol]

17. Iron (II) transport via ABC system
   ATP [cytosol] + H2O [cytosol] + Fe2+ [extracellular space] => ADP [cytosol] + Fe2+ [cytosol] + H+ [cytosol] + Phosphate [cytosol]
   Genes: WP_058260939.1 or WP_058261174.1

18. D-fructose transport via PEP:Pyr PTS
   Phosphoenolpyruvate [cytosol] + D-Fructose [extracellular space] => D-Fructose 1-phosphate [cytosol] + Pyruvate [cytosol]
   Genes: WP_058262274.1

19. L-glutamate transport via ABC system, EC 3.6.3.21
   ATP [cytosol] + H2O [cytosol] + L-Glutamate [extracellular space] => ADP [cytosol] + L-Glutamate [cytosol] + H+ [cytosol] + Phosphate [cytosol]
   Genes: WP_058263889.1 and WP_058263890.1

20. Glucan transport via ATP transporter
   ATP [cytosol] + H2O [cytosol] + Beta-1,3/1,4-glucan (Barley, n=6, Glc beta1->3,4 Glc) [extracellular space] => ADP [cytosol] + H+ [cytosol] + Phosphate [cytosol] + Beta-1,3/1,4-glucan (Barley, n=6, Glc beta1->3,4 Glc) [cytosol]

21. Glycine transport via ABC system
   ATP [cytosol] + H2O [cytosol] + Glycine [periplasm] => ADP [cytosol] + Glycine [cytosol] + H+ [cytosol] + Phosphate [cytosol]
   Genes: (WP_058263514.1 and WP_058263515.1 and WP_058263516.1 and WP_058263517.1) or (WP_058261116.1 and WP_058261117.1 and WP_058261118.1 and WP_058261160.1 and WP_074646792.1)

22. Glycine betaine transport via ABC system
   ATP [cytosol] + H2O [cytosol] + Glycine betaine [extracellular space] => ADP [cytosol] + Glycine betaine [cytosol] + H+ [cytosol] + Phosphate [cytosol]
   Genes: WP_058261420.1 and WP_058261421.1 and WP_058261422.1 and WP_058261423.1

23. Glycine betaine transport via proton symport, reversible
   Glycine betaine [extracellular space] + H+ [extracellular space] <=> Glycine betaine [cytosol] + H+ [cytosol]

24. Sn-Glycerol 3-phosphate transport via ABC system, EC 3.6.3.20
   ATP [cytosol] + H2O [cytosol] + Glycerol 3-phosphate [extracellular space] => ADP [cytosol] + Glycerol 3-phosphate [cytosol] + H+ [cytosol] + Phosphate [cytosol]
   Genes: WP_058261256.1 and WP_058261257.1 and WP_058261258.1 and WP_058261259.1

25. Hexadecanoate transport via proton symport
   H+ [periplasm] + Hexadecanoate (n-C16:0) [periplasm] => H+ [cytosol] + Hexadecanoate (n-C16:0) [cytosol]
   Genes: WP_082644128.1

26. L histidine reversible transport via proton symport
   H+ [extracellular space] + L-Histidine [extracellular space] <=> H+ [cytosol] + L-Histidine [cytosol]
   Genes: WP_058263183.1

27. L-isoleucine transport via ABC system
   ATP [cytosol] + H2O [cytosol] + L-Isoleucine [extracellular space] => ADP [cytosol] + H+ [cytosol] + L-Isoleucine [cytosol] + Phosphate [cytosol]
   Genes: WP_058262450.1 and WP_058262581.1 and WP_058263485.1 and WP_058263509.1 and WP_074646792.1

28. Potassium transport via uniport (facilitated diffusion)
   Potassium [extracellular space] => Potassium [cytosol]
   Genes: WP_058263909.1

29. L-leucine transport via ABC system
   ATP [cytosol] + H2O [cytosol] + L-Leucine [extracellular space] => ADP [cytosol] + H+ [cytosol] + L-Leucine [cytosol] + Phosphate [cytosol]
   Genes: WP_058262450.1 and WP_058262581.1 and WP_058263485.1 and WP_058263509.1 and WP_074646792.1

30. L lysine transport out via proton antiport reversible
   L-Lysine [cytosol] + H+ [extracellular space] => H+ [cytosol] + L-Lysine [extracellular space]
   Genes: WP_058263930.1

31. Magnesium transport in/out via permease (no H+)
   Magnesium [extracellular space] => Magnesium [cytosol]
   Genes: WP_058261854.1 or WP_058263017.1

32. Manganese transport in via proton symport
   H+ [extracellular space] + Mn2+ [extracellular space] => H+ [cytosol] + Mn2+ [cytosol]
   Genes: WP_058262768.1

33. Sodium proton antiporter (H:NA is 2)
   Sodium [cytosol] + 2 H+ [extracellular space] => 2 H+ [cytosol] + Sodium [extracellular space]
   Genes: WP_058261826.1

34. Ammonia ireversible transport (periplasm)
   H+ [periplasm] + Ammonium [periplasm] => H+ [cytosol] + Ammonium [cytosol]
   Genes: WP_058261526.1

35. O-antigen unit (O5) translocase
   H+ [periplasm] + Undecaprenyl diphosphate galactose-rhamnose-mannose-abequose-acetyl [cytosol] => H+ [cytosol] + Undecaprenyl diphosphate galactose-rhamnose-mannose-abequose-acetyl [periplasm]

36. O-antigen unit (O5) translocase
   Undecaprenyl diphosphate galactose-rhamnose-mannose-abequose-acetyl [periplasm] => Undecaprenyl diphosphate galactose-rhamnose-mannose-abequose-acetyl [extracellular space]

37. Pdima translocase
   Phthiocerol dimycocerosate A (Mtb) [cytosol] => Phthiocerol dimycocerosate A (Mtb) [extracellular space]

38. Phosphate transport via ABC system, EC 3.6.3.27
   ATP [cytosol] + H2O [cytosol] + Phosphate [extracellular space] => ADP [cytosol] + H+ [cytosol] + 2 Phosphate [cytosol]
   Genes: WP_058261129.1 or (WP_058261126.1 and WP_058261127.1 and WP_058261128.1 and WP_058261129.1)

39. Phosphate transport in/out via three Na+ symporter
   3 Sodium [extracellular space] + Phosphate [extracellular space] => 3 Sodium [cytosol] + Phosphate [cytosol]
   Genes: WP_058264237.1

40. Putrescine transport via ABC system, EC 3.6.3.31
   ATP [cytosol] + H2O [cytosol] + Putrescine [extracellular space] => ADP [cytosol] + H+ [cytosol] + Phosphate [cytosol] + Putrescine [cytosol]
   Genes: (WP_058261502.1 and WP_058261503.1 and WP_058261504.1 and WP_058261505.1) or (WP_058262547.1 and WP_058263873.1 and WP_058263959.1 and WP_082644164.1)

41. Agmatine/putrescine antiporter (periplasm)
   Putrescine [cytosol] + Agmatine [periplasm] <=> Agmatine [cytosol] + Putrescine [periplasm]
   Genes: WP_058261483.1

42. L-serine transport via ABC system (periplasm)
   ATP [cytosol] + H2O [cytosol] + L-Serine [periplasm] => ADP [cytosol] + H+ [cytosol] + Phosphate [cytosol] + L-Serine [cytosol]
   Genes: WP_058261116.1 and WP_058261117.1 and WP_058261118.1 and WP_058261160.1 and WP_074646792.1

43. Sulfate transport in via proton symport
   H+ [extracellular space] + Sulfate [extracellular space] => H+ [cytosol] + Sulfate [cytosol]
   Genes: WP_058261314.1 or WP_058261368.1 or WP_058261967.1

44. Spermidine transport via ABC system, EC 3.6.3.31
   ATP [cytosol] + H2O [cytosol] + Spermidine [extracellular space] => ADP [cytosol] + H+ [cytosol] + Phosphate [cytosol] + Spermidine [cytosol]
   Genes: WP_058262547.1 and WP_058263873.1 and WP_058263959.1 and WP_082644164.1

45. Sulfur diffusion
   Sulfur [extracellular space] <=> Sulfur [cytosol]
   Genes: none (spontaneous)

46. Tartrate/succinate antiporter
   Succinate [cytosol] + L-tartrate [extracellular space] <=> L-tartrate [cytosol] + Succinate [extracellular space]
   Genes: WP_058263593.1

47. Thiamine transport via ABC system
   ATP [cytosol] + H2O [cytosol] + Thiamin [extracellular space] => ADP [cytosol] + H+ [cytosol] + Phosphate [cytosol] + Thiamin [cytosol]
   Genes: WP_058261486.1 and WP_058261487.1 and WP_058261488.1

48. L-valine transport via ABC system
   ATP [cytosol] + H2O [cytosol] + L-Valine [extracellular space] => ADP [cytosol] + H+ [cytosol] + Phosphate [cytosol] + L-Valine [cytosol]
   Genes: WP_058262450.1 and WP_058262581.1 and WP_058263485.1 and WP_058263509.1 and WP_074646792.1

49. Xanthine transport in via proton symport
   H+ [extracellular space] + Xanthine [extracellular space] => H+ [cytosol] + Xanthine [cytosol]
   Genes: WP_058261370.1

50. Zinc transport out via antiport
   Zinc [cytosol] + H+ [extracellular space] + Potassium [extracellular space] => H+ [cytosol] + Potassium [cytosol] + Zinc [extracellular space]
   Genes: WP_058261350.1

51. Copper transport via ABC system, EC 3.6.3.4
   ATP [cytosol] + H2O [cytosol] + Cu2+ [extracellular space] => ADP [cytosol] + Cu2+ [cytosol] + H+ [cytosol] + Phosphate [cytosol]
   Genes: WP_058264100.1

52. Copper export via ATPase, EC 3.6.3.4
   ATP [cytosol] + Cu2+ [cytosol] + H2O [cytosol] => ADP [cytosol] + H+ [cytosol] + Phosphate [cytosol] + Cu2+ [extracellular space]
   Genes: WP_058263767.1 or WP_058264100.1

Subsystem: Transport